A KEGG organism pathway
Organism: Leisingera aquaemixtae (Prokaryotes > Bacteria > Alphaproteobacteria > Leisingera)
The steps and any description are KEGG's general ones. This genome's genes are matched to them by orthology.

Reaction sequence 1
(1) Uracil <=> 5,6-Dihydrouracil. 5,6-Dihydrouracil + NAD+ <=> Uracil + NADH + H+ (R00977, EC 1.3.1.1). Catalysed by dihydropyrimidine dehydrogenase (NAD+) subunit PreT: R2C4_10095; dihydropyrimidine dehydrogenase (NAD+) subunit PreA: preA (R2C4_10090).
(2) 5,6-Dihydrouracil <=> 3-Ureidopropionate. 5,6-Dihydrouracil + H2O <=> 3-Ureidopropionate (R02269, EC 3.5.2.2). Catalysed by dihydropyrimidinase: hydA (R2C4_00605), hydA (R2C4_10075).
(3) 3-Ureidopropionate <=> beta-Alanine. 3-Ureidopropionate + H2O <=> beta-Alanine + CO2 + Ammonia (R00905, EC 3.5.1.6). Catalysed by beta-ureidopropionase / N-carbamoyl-L-amino-acid hydrolase: R2C4_00600, R2C4_16805, R2C4_17055, R2C4_10080.
(4) New starting compound: Thymine => (R)-5,6-Dihydrothymine. (R)-5,6-Dihydrothymine + NAD+ <=> Thymine + NADH + H+ (R11026, EC 1.3.1.1). Catalysed by dihydropyrimidine dehydrogenase (NAD+) subunit PreT: R2C4_10095; dihydropyrimidine dehydrogenase (NAD+) subunit PreA: preA.
(5) (R)-5,6-Dihydrothymine => (R)-3-Ureidoisobutyrate. (R)-5,6-Dihydrothymine + H2O <=> (R)-3-Ureidoisobutyrate (R03055, EC 3.5.2.2). Catalysed by dihydropyrimidinase: hydA.
(6) (R)-3-Ureidoisobutyrate => (R)-3-Amino-2-methylpropanoate. (R)-3-Ureidoisobutyrate + H2O <=> (R)-3-Amino-2-methylpropanoate + CO2 + Ammonia (R04666, EC 3.5.1.6). Catalysed by beta-ureidopropionase / N-carbamoyl-L-amino-acid hydrolase: R2C4_00600, R2C4_16805, R2C4_17055, R2C4_10080.

Further reactions
  Propenoyl-CoA <=> 3-Hydroxypropionyl-CoA. 3-Hydroxypropionyl-CoA <=> Propenoyl-CoA + H2O (R03045, EC 4.2.1.17). Catalysed by 3-hydroxyacyl-CoA dehydrogenase / enoyl-CoA hydratase / 3-hydroxybutyryl-CoA epimerase: R2C4_10540.
  3-Oxopropanoate => Acetyl-CoA. 3-Oxopropanoate + CoA + NAD+ <=> Acetyl-CoA + CO2 + NADH + H+ (R00705, EC 1.2.1.18, 1.2.1.27). Catalysed by malonate-semialdehyde dehydrogenase (acetylating) / methylmalonate-semialdehyde dehydrogenase: R2C4_09185.
  3-Oxopropanoate => Acetyl-CoA. 3-Oxopropanoate + CoA + NADP+ <=> Acetyl-CoA + CO2 + NADPH + H+ (R00706, EC 1.2.1.18). Catalysed by malonate-semialdehyde dehydrogenase (acetylating) / methylmalonate-semialdehyde dehydrogenase: R2C4_09185.
  3-Oxopropanoate <=> beta-Alanine. L-Alanine + 3-Oxopropanoate <=> Pyruvate + beta-Alanine (R00907, EC 2.6.1.18). Catalysed by beta-alanine--pyruvate transaminase: R2C4_00595.
  beta-Alanine => Pantothenate. ATP + (R)-Pantoate + beta-Alanine <=> AMP + Diphosphate + Pantothenate (R02473, EC 6.3.2.1). Catalysed by pantoate--beta-alanine ligase: R2C4_19220.
  3-Aminopropanal => beta-Alanine. 3-Aminopropanal + NAD+ + H2O <=> beta-Alanine + NADH + H+ (R00904, EC 1.2.1.3). Catalysed by aldehyde dehydrogenase (NAD+): R2C4_17110, R2C4_17155, R2C4_00105, R2C4_00210, R2C4_19180.
  4-Aminobutyraldehyde => 4-Aminobutanoate. 4-Aminobutyraldehyde + NAD+ + H2O <=> 4-Aminobutanoate + NADH + H+ (R02549, EC 1.2.1.3). Catalysed by aldehyde dehydrogenase (NAD+): R2C4_17110, R2C4_17155, R2C4_00105, R2C4_00210, R2C4_19180.

The pathway described above: beta-Alanine metabolism - Leisingera aquaemixtae
KEGG pathway laqu00410
Class: Metabolism > Metabolism of other amino acids

Modules complete in this genome
  Pyrimidine degradation, uracil => beta-alanine, thymine => 3-aminoisobutanoate (M00046)
